Pathway: Riboflavin metabolism - Tabrizicola piscis
KEGG pathway taw00740
Organism: Tabrizicola piscis (Prokaryotes > Bacteria > Alphaproteobacteria > Tabrizicola)
Genes are placed on KEGG's reference pathway by orthology. The organism may not use every step.
Class: Metabolism > Metabolism of cofactors and vitamins

Riboflavin biosynthesis, plants and bacteria, GTP => riboflavin/FMN/FAD (module M00125, partly present)
1. GTP => 2,5-Diamino-6-(5-phospho-D-ribosylamino)pyrimidin-4(3H)-one. GTP + 4 H2O <=> Formate + 2,5-Diamino-6-(5-phospho-D-ribosylamino)pyrimidin-4(3H)-one + 2 Orthophosphate (R00425, EC 3.5.4.25). Catalysed by GTP cyclohydrolase II: ribA (EI545_09670); 3,4-dihydroxy 2-butanone 4-phosphate synthase / GTP cyclohydrolase II: ribB (EI545_16495).
2. 2,5-Diamino-6-(5-phospho-D-ribosylamino)pyrimidin-4(3H)-one => 5-Amino-6-(5'-phosphoribosylamino)uracil. 2,5-Diamino-6-(5-phospho-D-ribosylamino)pyrimidin-4(3H)-one + H2O <=> 5-Amino-6-(5'-phosphoribosylamino)uracil + Ammonia (R03459, EC 3.5.4.26). Catalysed by diaminohydroxyphosphoribosylaminopyrimidine deaminase / 5-amino-6-(5-phosphoribosylamino)uracil reductase: ribD (EI545_17285).
3. 5-Amino-6-(5'-phosphoribosylamino)uracil => 5-Amino-6-(5'-phospho-D-ribitylamino)uracil. 5-Amino-6-(5'-phospho-D-ribitylamino)uracil + NADP+ <=> 5-Amino-6-(5'-phosphoribosylamino)uracil + NADPH + H+ (R03458, EC 1.1.1.193). Catalysed by diaminohydroxyphosphoribosylaminopyrimidine deaminase / 5-amino-6-(5-phosphoribosylamino)uracil reductase: ribD.
4. 5-Amino-6-(5'-phospho-D-ribitylamino)uracil => 5-Amino-6-(1-D-ribitylamino)uracil. Reaction R07280. No gene is listed for this step.
5. New starting compound: D-Ribulose 5-phosphate => L-3,4-Dihydroxybutan-2-one 4-phosphate. D-Ribulose 5-phosphate <=> L-3,4-Dihydroxybutan-2-one 4-phosphate + Formate (R07281, EC 4.1.99.12). Catalysed by 3,4-dihydroxy 2-butanone 4-phosphate synthase / GTP cyclohydrolase II: ribB.
6. 5-Amino-6-(1-D-ribitylamino)uracil + L-3,4-Dihydroxybutan-2-one 4-phosphate => 6,7-Dimethyl-8-(D-ribityl)lumazine. 5-Amino-6-(1-D-ribitylamino)uracil + L-3,4-Dihydroxybutan-2-one 4-phosphate <=> 6,7-Dimethyl-8-(D-ribityl)lumazine + 2 H2O + Orthophosphate (R04457, EC 2.5.1.78). Catalysed by 6,7-dimethyl-8-ribityllumazine synthase: EI545_16500.
7. 6,7-Dimethyl-8-(D-ribityl)lumazine => Riboflavin. 2 6,7-Dimethyl-8-(D-ribityl)lumazine <=> Riboflavin + 5-Amino-6-(1-D-ribitylamino)uracil (R00066, EC 2.5.1.9). Catalysed by riboflavin synthase: EI545_16560.
8. Riboflavin => FMN. ATP + Riboflavin <=> ADP + FMN (R00549, EC 2.7.1.26). Catalysed by riboflavin kinase / FMN adenylyltransferase: EI545_13320.
9. FMN => FAD. ATP + FMN <=> Diphosphate + FAD (R00161, EC 2.7.7.2). Catalysed by riboflavin kinase / FMN adenylyltransferase: EI545_13320.

Further reactions
FMN => Reduced FMN. Reduced FMN + NAD+ <=> FMN + NADH + H+ (R05705, EC 1.5.1.36). Catalysed by flavin-dependent trigonelline monooxygenase, reductase component: EI545_17520.
Reduced FMN => Dimethylbenzimidazole. Reduced FMN + Oxygen <=> Dimethylbenzimidazole + D-Erythrose 4-phosphate + H2O (R09083, EC 1.13.11.79). Catalysed by 5,6-dimethylbenzimidazole synthase: bluB (EI545_12905).
FMN => Reduced FMN. Reduced FMN + NADP+ <=> FMN + NADPH + H+ (R05706, EC 1.5.1.38). Catalysed by FMN reductase: msuE (EI545_14990).
FAD => FADH2. FADH2 + NAD+ <=> FAD + NADH + H+ (R09748, EC 1.5.1.36). Catalysed by flavin-dependent trigonelline monooxygenase, reductase component: EI545_17520.
